Organism: Mus musculus (translated from human by orthology)

Regulation collected from pathway and interaction resources:
- E2f4 (Transcription factor E2F4) regulates transcription of [this gene product] [HTRIdb; PMID 17531812]
- Binding partners, no direction known: Smad1 [HPRD, SPIKE; PMID 15231748]; Smad9 [HPRD, SPIKE; PMID 15231748]

Target: Zscan4e
Identifier: A0A1B0GRE8